Gut microbiome atlas model msp_1037: Riboflavin metabolism
Organism: unclassified Clostridiales 2 (metagenomic species pangenome msp_1037)
9 reactions.
The model file names no subsystems; reactions are grouped by the subsystem or pathway that their identifiers have in BiGG, VMH, KEGG or MetaCyc, so a group may be only a fragment of its pathway.

1. 2,5-Diamino-6-hydroxy-4-(5-phosphoribosylamino)-pyrimidine (rxn02475), EC 3.5.4.26
   H2O + H+ + 2,5-Diamino-6-(5'-phosphoribosylamino)-4-pyrimidineone -> NH3 + 5-Amino-6--5-phosphoribosylaminouracil  (cytosol)

2. 5-amino-6-(5-phosphoribitylamino)uracil:NADP+ 1'-oxidoreductase (rxn02474), EC 1.1.1.193
   NADPH + H+ + 5-Amino-6--5-phosphoribosylaminouracil -> NADP + 5-Amino-6--5-phosphoribitylaminouracil  (cytosol)

3. pyrimidine phosphatase (rxn05039), EC 3.1.3.-
   H2O + 5-Amino-6--5-phosphoribitylaminouracil -> Phosphate + H+ + 4--1-D-Ribitylamino-5-aminouracil  (cytosol)

4. 6,7-Dimethyl-8-(1-D-ribityl)lumazine:6,7-dimethyl-8-(1-D-ribityl) (rxn03080), EC 2.5.1.9
   4--1-D-Ribitylamino-5-aminouracil + 3-4-dihydroxy-2-butanone4-phosphate <-> 2 H2O + Phosphate + H+ + 6-7-Dimethyl-8--1-D-ribityllumazine  (cytosol)

5. 3,4-Dihydroxy-2-butanone 4-phosphate synthase (rxn05040), EC 4.1.99.12
   D-Ribulose5-phosphate -> Formate + H+ + 3-4-dihydroxy-2-butanone4-phosphate  (cytosol)

6. FAD nucleotidohydrolase (rxn00121), EC 3.6.1.9, 3.6.1.18
   AMP + FMN -> H2O + FAD  (cytosol)

7. ATP:FMN adenylyltransferase (rxn00122), EC 2.7.7.2
   ATP + FMN -> PPi + FAD  (cytosol)

8. Riboflavin-5-phosphate phosphohydrolase (acid optimum) (rxn00391), EC 3.1.3.2
   H2O + FMN -> Phosphate + H+ + Riboflavin  (cytosol)

9. ATP:riboflavin 5'-phosphotransferase (rxn00392), EC 2.7.1.26
   ATP + Riboflavin -> ADP + FMN  (cytosol)